Carbohydrate metabolism > oligosaccharide metabolism
Elaeis guineensis, MapMan bin assignment (PLAZA 5.0)

Identifier: 3.4
Parent bin: Carbohydrate metabolism
Child terms with annotated genes: Carbohydrate metabolism > oligosaccharide metabolism > galactinol synthase (6); Carbohydrate metabolism > oligosaccharide metabolism > raffinose synthase (1); Carbohydrate metabolism > oligosaccharide metabolism > stachyose synthase (1); Carbohydrate metabolism > oligosaccharide metabolism > raffinose alpha-galactosidase (1); Carbohydrate metabolism > oligosaccharide metabolism > galactinol-sucrose galactosyltransferase (4)

Carbohydrate metabolism > oligosaccharide metabolism > galactinol synthase (6):
p5.00_sc00007_p0222 p5.00_sc00008_p0265 p5.00_sc00025_p0156 p5.00_sc00033_p0202 p5.00_sc00167_p0019 p5.00_sc08054_p0001

Carbohydrate metabolism > oligosaccharide metabolism > raffinose synthase (1):
p5.00_sc00723_p0003

Carbohydrate metabolism > oligosaccharide metabolism > stachyose synthase (1):
- p5.00_sc00009_p0113

Carbohydrate metabolism > oligosaccharide metabolism > raffinose alpha-galactosidase (1):
- p5.00_sc00072_p0093

Carbohydrate metabolism > oligosaccharide metabolism > galactinol-sucrose galactosyltransferase (4):
p5.00_sc00012_p0005 p5.00_sc00349_p0006 p5.00_sc00012_p0004 p5.00_sc00087_p0012
